UDP-alpha-D-glucuronate biosynthesis in Conyzicola lurida

Class: Nucleotide-sugar biosynthesis. Proteins placed by automatic annotation (unreviewed entries).

Sub-pathway: UDP-alpha-D-glucuronate from UDP-alpha-D-glucose
Step 1 of 1: UDP-glucose 6-dehydrogenase (EC 1.1.1.22). Genes: HD599_001707 (A0A841AM12), HD599_001206 (A0A841AMM2), HD599_001606 (A0A841ANU8)
  UDP-alpha-D-glucose + 2 NAD(+) + H2O = UDP-alpha-D-glucuronate + 2 NADH + 3 H(+) [RHEA:23596]
